Organism: Halothece sp. PCC 7418, genome GCF_000317635.1 (Cyanobacteriota); 3 of 11 orthologous groups of one pathway present.

- Upp, Uracil phosphoribosyltransferase (COG0035; EC 2.4.2.9): PCC7418_RS18570 (WP_015227725.1, 217 aa)
  UMP + diphosphate = 5-phospho-alpha-D-ribose 1-diphosphate + uracil
- PyrR, Uracil phosphoribosyltransferase (COG2065; EC 2.4.2.9): PCC7418_RS01190 (WP_015224349.1, 175 aa)
  UMP + diphosphate = 5-phospho-alpha-D-ribose 1-diphosphate + uracil
- Udk, Uridine kinase (COG0572; EC 2.7.1.48): PCC7418_RS02680 (WP_015224638.1, 332 aa), PCC7418_RS07645 (WP_015225603.1, 313 aa)
  (1) uridine + ATP = UMP + ADP + H(+). (2) cytidine + ATP = CMP + ADP + H(+)
Not found in this genome: Cdd (COG0295), SsnA (COG0402), DeoA (COG0213), NrdB (COG0208), NrdA (COG0209), Tdk (COG1435), Udp (COG2820), URH1 (COG1957)

Pathway or system: Pyrimidine salvage.
